L-methionine biosynthesis via salvage pathway in Brassica napus

Class: Amino-acid biosynthesis. Proteins placed by automatic annotation (unreviewed entries).

Sub-pathway: L-methionine from S-methyl-5-thio-alpha-D-ribose 1-phosphate
Step 1 of 6: S-methyl-5-thioribose-1-phosphate isomerase (EC 5.3.1.23). Genes: BnaA07g04420D (GSBRNA2T00054274001, A0A078H7K7)
  5-(methylsulfanyl)-alpha-D-ribose 1-phosphate = 5-(methylsulfanyl)-D-ribulose 1-phosphate [RHEA:19989]
Step 3 of 6: acireductone synthase (EC 3.1.3.77); methylthioribulose 1-phosphate dehydratase (EC 4.2.1.109). Genes: BnaA10g07100D (GSBRNA2T00078963001, A0A078FIS5), BnaCnng55890D (GSBRNA2T00065973001, A0A078JJC4)
  5-methylsulfanyl-2,3-dioxopentyl phosphate + H2O = 1,2-dihydroxy-5-(methylsulfanyl)pent-1-en-3-one + phosphate [RHEA:21700]
  5-(methylsulfanyl)-D-ribulose 1-phosphate = 5-methylsulfanyl-2,3-dioxopentyl phosphate + H2O [RHEA:15549]
Step 5 of 6: acireductone dioxygenase (Ni(2+)-requiring) (EC 1.13.11.53); acireductone dioxygenase (Fe(2+)-requiring) (EC 1.13.11.54). Genes: BnaA02g22360D (GSBRNA2T00084801001, A0A078FPR7), BnaA01g19100D (GSBRNA2T00043605001, A0A078GW61), BnaA09g16630D (GSBRNA2T00053126001, A0A078H2V1), BnaCnng19740D (GSBRNA2T00097531001, A0A078IIF6)
  1,2-dihydroxy-5-(methylsulfanyl)pent-1-en-3-one + O2 = 3-(methylsulfanyl)propanoate + CO + formate + 2 H(+) [RHEA:14161]
  1,2-dihydroxy-5-(methylsulfanyl)pent-1-en-3-one + O2 = 4-methylsulfanyl-2-oxobutanoate + formate + 2 H(+) [RHEA:24504]
